Organism: Marchantia polymorpha
Source: MapMan bin assignment (MapMan store resource 538)

Endomembrane system (15):
mapoly0001s0218, mapoly0057s0081, mapoly0108s0004, mapoly0110s0052, mapoly0043s0045, mapoly0014s0146, mapoly0182s0008, mapoly0014s0134, mapoly0041s0086, mapoly0019s0103, mapoly0113s0017, mapoly0038s0030, mapoly0042s0024, mapoly0155s0018, mapoly0175s0013

Mitochondrion (11):
mapoly0027s0075 mapoly0138s0034 mapoly0138s0037 mapoly0024s0105 mapoly0001s0567 mapoly0002s0138 mapoly0053s0064 mapoly0028s0022 mapoly0813s0001 mapoly0025s0122 mapoly0009s0206

Plastid (9):
mapoly0016s0103, mapoly0022s0090, mapoly0031s0058, mapoly0039s0084, mapoly0051s0032, mapoly0064s0026, mapoly0088s0062, mapoly0135s0009, mapoly0135s0011

MapMan bin: Protein modification > targeting peptide maturation
Identifier: 18.11
Parent bin: Protein modification
Child terms with annotated genes: Protein modification > targeting peptide maturation > endomembrane system (15); Protein modification > targeting peptide maturation > mitochondrion (11); Protein modification > targeting peptide maturation > plastid (9)
